# Cell cycle organisation > mitosis and meiosis > meiotic recombination > meiotic double strand break processing > MRE11-RAD50-NBS1 (MRN) complex > component NBS1

Organism: Setaria italica
Source: MapMan bin assignment (PLAZA 5.0)

Genes assigned to this bin (1):
- Seita.9G213700

Identifier: 13.3.5.3.1.3
Parent bin: Cell cycle organisation > mitosis and meiosis > meiotic recombination > meiotic double strand break processing > MRE11-RAD50-NBS1 (MRN) complex
